Thiamine diphosphate biosynthesis in Solemya velesiana gill symbiont

Class: Cofactor biosynthesis. Proteins placed by automatic annotation (unreviewed entries).

Sub-pathway: thiamine phosphate from 4-amino-2-methyl-5-diphosphomethylpyrimidine and 4-methyl-5-(2-phosphoethyl)-thiazole
Step 1 of 1: thiamine phosphate synthase (EC 2.5.1.3). Genes: thiE (BOW51_01285, A0A1T2KXR9)
  4-methyl-5-(2-phosphooxyethyl)-thiazole + 4-amino-2-methyl-5-(diphosphooxymethyl)pyrimidine + H(+) = thiamine phosphate + diphosphate [RHEA:22328]
  2-[(2R,5Z)-2-carboxy-4-methylthiazol-5(2H)-ylidene]ethyl phosphate + 4-amino-2-methyl-5-(diphosphooxymethyl)pyrimidine + 2 H(+) = thiamine phosphate + CO2 + diphosphate [RHEA:47844]
  2-(2-carboxy-4-methylthiazol-5-yl)ethyl phosphate + 4-amino-2-methyl-5-(diphosphooxymethyl)pyrimidine + 2 H(+) = thiamine phosphate + CO2 + diphosphate [RHEA:47848]

Sub-pathway: thiamine diphosphate from thiamine phosphate
Step 1 of 1: thiamine-phosphate kinase (EC 2.7.4.16). Genes: thiL (BOW51_05375, A0A1T2KVK6)
  thiamine phosphate + ATP = thiamine diphosphate + ADP [RHEA:15913]

Not placed at a step:
Member: phosphomethylpyrimidine synthase (EC 4.1.99.17). Genes: thiC (BOW51_01400, A0A1T2KXU0)
  5-amino-1-(5-phospho-beta-D-ribosyl)imidazole + S-adenosyl-L-methionine = 4-amino-2-methyl-5-(phosphooxymethyl)pyrimidine + CO + 5'-deoxyadenosine + formate + L-methionine + 3 H(+) [RHEA:24840]
Member: thiazole synthase (EC 2.8.1.10). Genes: thiG (BOW51_02495, A0A1T2KX99)
  [ThiS sulfur-carrier protein]-C-terminal-Gly-aminoethanethioate + 2-iminoacetate + 1-deoxy-D-xylulose 5-phosphate = [ThiS sulfur-carrier protein]-C-terminal Gly-Gly + 2-[(2R,5Z)-2-carboxy-4-methylthiazol-5(2H)-ylidene]ethyl phosphate + 2 H2O + H(+) [RHEA:26297]
Other members. Genes: BOW51_11145 (A0A1T2KRY3), BOW51_01280 (A0A1T2KXW2)
